Purine metabolism - Brevundimonas fontaquae
KEGG pathway bfq00230
Organism: Brevundimonas fontaquae (Prokaryotes > Bacteria > Alphaproteobacteria > Brevundimonas)
Derived from the reference map by orthology, which does not show that the pathway is active here.
Only part of this genome's gene assignments is listed here.
Class: Metabolism > Nucleotide metabolism

De novo purine biosynthesis, PRPP + glutamine => IMP (module M00048, complete in this genome):
Step 1: 5-Phospho-alpha-D-ribose 1-diphosphate + L-Glutamine => 5-Phosphoribosylamine. Reaction R01072.
Step 2: 5-Phosphoribosylamine => 5'-Phosphoribosylglycinamide. ATP + 5-Phosphoribosylamine + Glycine <=> ADP + Orthophosphate + 5'-Phosphoribosylglycinamide (R04144, EC 6.3.4.13). Catalysed by phosphoribosylamine---glycine ligase: purD (JX001_13705).
Step 3: 5'-Phosphoribosylglycinamide => 5'-Phosphoribosyl-N-formylglycinamide. 10-Formyltetrahydrofolate + 5'-Phosphoribosylglycinamide <=> Tetrahydrofolate + 5'-Phosphoribosyl-N-formylglycinamide (R04325, EC 2.1.2.2). Catalysed by phosphoribosylglycinamide formyltransferase 1: purN (JX001_12660). Alternatively: Formate + ATP + 5'-Phosphoribosylglycinamide <=> ADP + Orthophosphate + 5'-Phosphoribosyl-N-formylglycinamide (R06974, EC 6.3.1.21). Catalysed by phosphoribosylglycinamide formyltransferase 2: purT (JX001_06230).
Step 4: 5'-Phosphoribosyl-N-formylglycinamide => 2-(Formamido)-N1-(5'-phosphoribosyl)acetamidine. ATP + 5'-Phosphoribosyl-N-formylglycinamide + L-Glutamine + H2O <=> ADP + Orthophosphate + 2-(Formamido)-N1-(5'-phosphoribosyl)acetamidine + L-Glutamate (R04463, EC 6.3.5.3). Catalysed by phosphoribosylformylglycinamidine synthase subunit PurS: purS (JX001_06345); phosphoribosylformylglycinamidine synthase subunit PurQ / glutaminase: purQ (JX001_06330); phosphoribosylformylglycinamidine synthase subunit PurL: purL (JX001_06300).
Step 5: 2-(Formamido)-N1-(5'-phosphoribosyl)acetamidine => Aminoimidazole ribotide. Reaction R04208.
Step 6: Aminoimidazole ribotide => 5-Carboxyamino-1-(5-phospho-D-ribosyl)imidazole. Reaction R07404.
Step 7: 5-Carboxyamino-1-(5-phospho-D-ribosyl)imidazole <=> 1-(5-Phospho-D-ribosyl)-5-amino-4-imidazolecarboxylate (R07405, EC 5.4.99.18). Catalysed by 5-(carboxyamino)imidazole ribonucleotide mutase: purE (JX001_13385).
Step 8: 1-(5-Phospho-D-ribosyl)-5-amino-4-imidazolecarboxylate <=> 1-(5'-Phosphoribosyl)-5-amino-4-(N-succinocarboxamide)-imidazole. Reaction R04591.
Step 9: 1-(5'-Phosphoribosyl)-5-amino-4-(N-succinocarboxamide)-imidazole <=> 1-(5'-Phosphoribosyl)-5-amino-4-imidazolecarboxamide. Reaction R04559.
Step 10: 1-(5'-Phosphoribosyl)-5-amino-4-imidazolecarboxamide => 1-(5'-Phosphoribosyl)-5-formamido-4-imidazolecarboxamide. 10-Formyltetrahydrofolate + 1-(5'-Phosphoribosyl)-5-amino-4-imidazolecarboxamide <=> Tetrahydrofolate + 1-(5'-Phosphoribosyl)-5-formamido-4-imidazolecarboxamide (R04560, EC 2.1.2.3). Catalysed by phosphoribosylaminoimidazolecarboxamide formyltransferase / IMP cyclohydrolase: purH (JX001_02340).
Step 11: 1-(5'-Phosphoribosyl)-5-formamido-4-imidazolecarboxamide <=> IMP. IMP + H2O <=> 1-(5'-Phosphoribosyl)-5-formamido-4-imidazolecarboxamide (R01127, EC 3.5.4.10). Catalysed by phosphoribosylaminoimidazolecarboxamide formyltransferase / IMP cyclohydrolase: purH.

Guanine ribonucleotide biosynthesis, IMP => GDP,GTP (module M00050, complete in this genome):
Step 1: IMP => Xanthosine 5'-phosphate. IMP + NAD+ + H2O <=> Xanthosine 5'-phosphate + NADH + H+ (R01130, EC 1.1.1.205). Catalysed by IMP dehydrogenase: guaB (JX001_07600).
Step 2: Xanthosine 5'-phosphate => GMP. ATP + Xanthosine 5'-phosphate + Ammonia <=> AMP + Diphosphate + GMP (R01230, EC 6.3.5.2). Catalysed by GMP synthase (glutamine-hydrolysing): guaA (JX001_07620). Alternatively: ATP + Xanthosine 5'-phosphate + L-Glutamine + H2O <=> AMP + Diphosphate + GMP + L-Glutamate (R01231, EC 6.3.5.2). Catalysed by GMP synthase (glutamine-hydrolysing): guaA.
Step 3: GMP <=> GDP. ATP + GMP <=> ADP + GDP (R00332, EC 2.7.4.8). Catalysed by guanylate kinase: gmk (JX001_11800).
Step 4: GDP <=> GTP. ATP + GDP <=> ADP + GTP (R00330, EC 2.7.4.6). Catalysed by nucleoside-diphosphate kinase: ndk (JX001_12675).

Adenine ribonucleotide biosynthesis, IMP => ADP,ATP (module M00049, complete in this genome):
Step 1: IMP => N6-(1,2-Dicarboxyethyl)-AMP. Reaction R01135.
Step 2: N6-(1,2-Dicarboxyethyl)-AMP => AMP. Reaction R01083.
Step 3: AMP <=> ADP. ATP + AMP <=> 2 ADP (R00127, EC 2.7.4.3). Catalysed by adenylate kinase: JX001_08785.
Step 4: ADP <=> ATP. ATP + NDP <=> ADP + Nucleoside triphosphate (R00331, EC 2.7.4.6). Catalysed by nucleoside-diphosphate kinase: ndk.

Adenine ribonucleotide degradation, AMP => Urate (module M00958, partly present):
Step 1: AMP => IMP. Reaction R00181.
Step 2: IMP => Inosine. IMP + H2O <=> Inosine + Orthophosphate (R01126, EC 3.1.3.5). Catalysed by 5'/3'-nucleotidase: surE (JX001_10995).
Step 3: From the substrate of step 1: AMP => Adenosine. AMP + H2O <=> Adenosine + Orthophosphate (R00183, EC 3.1.3.5). Catalysed by 5'/3'-nucleotidase: surE.
Step 4: Adenosine => Inosine. Adenosine + H2O <=> Inosine + Ammonia (R01560, EC 3.5.4.4). Catalysed by purine-nucleoside/S-methyl-5'-thioadenosine phosphorylase / adenosine deaminase: pgeF (JX001_06685).
Step 5: Inosine <=> Hypoxanthine. Inosine + Orthophosphate <=> Hypoxanthine + alpha-D-Ribose 1-phosphate (R01863, EC 2.4.2.1). Catalysed by purine-nucleoside/S-methyl-5'-thioadenosine phosphorylase / adenosine deaminase: pgeF.
Step 6: Hypoxanthine => Xanthine. Reaction R01768 or R01769.
Step 7: Xanthine => Urate. Reaction R02103 or R02107.

Guanine ribonucleotide degradation, GMP => Urate (module M00959, partly present):
Step 1: GMP => Guanosine. GMP + H2O <=> Guanosine + Orthophosphate (R01227, EC 3.1.3.5). Catalysed by 5'/3'-nucleotidase: surE.
Step 2: Guanosine <=> Guanine. Guanosine + Orthophosphate <=> Guanine + alpha-D-Ribose 1-phosphate (R02147, EC 2.4.2.1). Catalysed by purine-nucleoside/S-methyl-5'-thioadenosine phosphorylase / adenosine deaminase: pgeF.
Step 3: Guanine => Xanthine. Reaction R01676.
Step 4: Xanthine => Urate. Reaction R02103 or R02107.

Further reactions:
dAMP <=> dADP. ATP + dAMP <=> ADP + dADP (R01547, EC 2.7.4.3). Catalysed by adenylate kinase: JX001_08785.
dADP <=> dATP. ATP + dADP <=> ADP + dATP (R01137, EC 2.7.4.6). Catalysed by nucleoside-diphosphate kinase: ndk.
dAMP <=> Deoxyadenosine. dAMP + H2O <=> Deoxyadenosine + Orthophosphate (R02088, EC 3.1.3.5). Catalysed by 5'/3'-nucleotidase: surE.
Adenosine <=> Adenine. Adenosine + Orthophosphate <=> Adenine + alpha-D-Ribose 1-phosphate (R01561, EC 2.4.2.1). Catalysed by purine-nucleoside/S-methyl-5'-thioadenosine phosphorylase / adenosine deaminase: pgeF.
Xanthosine 5'-phosphate => Xanthosine. Xanthosine 5'-phosphate + H2O <=> Xanthosine + Orthophosphate (R02719, EC 3.1.3.5). Catalysed by 5'/3'-nucleotidase: surE.
ATP => AMP. ATP + H2O <=> AMP + Diphosphate (R00087, EC 3.6.1.9). Catalysed by nucleoside triphosphate diphosphatase: mazG (JX001_10755).
dGDP <=> dGTP. ATP + dGDP <=> ADP + dGTP (R01857, EC 2.7.4.6). Catalysed by nucleoside-diphosphate kinase: ndk.
dGTP => dGMP. dGTP + H2O <=> dGMP + Diphosphate (R01855, EC 3.6.1.-). Catalysed by XTP/dITP diphosphohydrolase: rdgB (JX001_03750).
dGMP <=> Deoxyguanosine. dGMP + H2O <=> Deoxyguanosine + Orthophosphate (R01968, EC 3.1.3.5). Catalysed by 5'/3'-nucleotidase: surE.
dGMP <=> dGDP. ATP + dGMP <=> ADP + dGDP (R02090, EC 2.7.4.8). Catalysed by guanylate kinase: gmk.
dZMP => dZDP. dZMP + ATP <=> dZDP + ADP (R12852, EC 2.7.4.8). Catalysed by guanylate kinase: gmk.
dZDP => dZTP. dZDP + ATP <=> dZTP + ADP (R12853, EC 2.7.4.6). Catalysed by nucleoside-diphosphate kinase: ndk.
GTP => GMP. GTP + H2O <=> GMP + Diphosphate (R00426, EC 3.6.1.9). Catalysed by nucleoside triphosphate diphosphatase: mazG.
Guanosine 3'-diphosphate 5'-triphosphate <=> Guanosine 3',5'-bis(diphosphate). Guanosine 3'-diphosphate 5'-triphosphate + H2O <=> Guanosine 3',5'-bis(diphosphate) + Orthophosphate (R03409, EC 3.6.1.11, 3.6.1.40). Catalysed by exopolyphosphatase / guanosine-5'-triphosphate,3'-diphosphate pyrophosphatase: JX001_07405.
IDP <=> ITP. ATP + IDP <=> ADP + ITP (R00722, EC 2.7.4.6). Catalysed by nucleoside-diphosphate kinase: ndk.
ITP => IMP. ITP + H2O <=> IMP + Diphosphate (R00720, EC 3.6.1.66). Catalysed by XTP/dITP diphosphohydrolase: rdgB; nucleoside triphosphate diphosphatase: mazG.
alpha-D-Ribose 1-phosphate <=> D-Ribose 5-phosphate (R01057, EC 5.4.2.2). Catalysed by phosphomannomutase / phosphoglucomutase: JX001_02400.
XTP => Xanthosine 5'-phosphate. XTP + H2O <=> Xanthosine 5'-phosphate + Diphosphate (R02720, EC 3.6.1.66). Catalysed by XTP/dITP diphosphohydrolase: rdgB.
dIDP <=> dITP. ATP + dIDP <=> ADP + dITP (R03530, EC 2.7.4.6). Catalysed by nucleoside-diphosphate kinase: ndk.
dITP => 2'-Deoxyinosine 5'-phosphate. dITP + H2O <=> 2'-Deoxyinosine 5'-phosphate + Diphosphate (R03531, EC 3.6.1.66). Catalysed by XTP/dITP diphosphohydrolase: rdgB.
3'-AMP => Adenosine. 3'-AMP + H2O <=> Adenosine + Orthophosphate (R01562, EC 3.1.3.6). Catalysed by 5'/3'-nucleotidase: surE.
Guanosine 3'-phosphate => Guanosine. Guanosine 3'-phosphate + H2O <=> Guanosine + Orthophosphate (R02148, EC 3.1.3.6). Catalysed by 5'/3'-nucleotidase: surE.
Sulfate => Adenylyl sulfate. ATP + Sulfate <=> Diphosphate + Adenylyl sulfate (R00529, EC 2.7.7.4). Catalysed by bifunctional enzyme CysN/CysC: cysN (JX001_00085); sulfate adenylyltransferase subunit 2: cysD (JX001_00080).
Adenylyl sulfate => 3'-Phosphoadenylyl sulfate. ATP + Adenylyl sulfate <=> ADP + 3'-Phosphoadenylyl sulfate (R00509, EC 2.7.1.25). Catalysed by bifunctional enzyme CysN/CysC: cysN.

Modules complete in this genome:
De novo purine biosynthesis, PRPP + glutamine => IMP (M00048)
Adenine ribonucleotide biosynthesis, IMP => ADP,ATP (M00049)
Guanine ribonucleotide biosynthesis, IMP => GDP,GTP (M00050)
